AGORA2 Kluyvera intermedia FOSA7093: Glyoxylate and dicarboxylate metabolism
Organism: Kluyvera intermedia FOSA7093
8 reactions and 20 genes.
Reactions are grouped by the subsystem they have in other AGORA2 strains.

reaction | equation | compartment | EC | gene rule | PMID
Formate Dehydrogenase | Formate + NAD+ -> CO2 + NADH | cytoplasm | 1.2.1.2 | AB182_RS10840 or AB182_RS12310 or AB182_RS12320 or AB182_RS12325 or AB182_RS10830 or AB182_RS12315 or AB182_RS12690 or AB182_RS24845 or AB182_RS24850 or AB182_RS24860 or AB182_RS24855 or AB182_RS10835 or AB182_RS24840 | -
Glycolaldehyde dehydrogenase | glycolaldehyde + H2O + NAD+ <-> glycolate + 2 H+ + NADH | cytoplasm | 1.2.1.21 | AB182_RS12760 | -
Glyoxylate synthase, reversible | CoA + H+ + L-malate <-> Acetyl-CoA + glyoxylate + H2O | cytoplasm | 2.3.3.9 | AB182_RS23650 | -
Glyoxylate Oxidase | glyoxylate + H2O + NAD+ -> 2 H+ + NADH + oxalate(2-) | cytoplasm | - | AB182_RS11760 or AB182_RS00860 or AB182_RS14880 | -
lacaldehyde reductase (S-propane-1,2-diol forming) | H+ + (S)-lactaldehyde + NADH <-> (S)-propane-1,2-diol + NAD+ | cytoplasm | 1.1.1.77 | - | -
Phosphoglycolate Phosphatase | 2-phosphonatoglycolate(3-) + H2O -> glycolate + phosphate | cytoplasm | 3.1.3.18 | AB182_RS27470 | -
tartronate semialdehyde reductase irreversible | 2-Hydroxy-3-oxopropanoate + H+ + NADH -> D-glycerate + NAD+ | cytoplasm | - | AB182_RS28645 | -
tartronate semialdehyde reductase, NADP | 2-Hydroxy-3-oxopropanoate + H+ + NADPH <-> D-glycerate + NADP+ | cytoplasm | 1.1.1.60 | AB182_RS28645 | -